A KEGG organism pathway
Organism: Amphiura filiformis (Eukaryotes > Animals > other Deuterostomes > Echinoderms)
Genes are placed on KEGG's reference pathway by orthology. The organism may not use every step.
Only part of this genome's gene assignments is listed here.

Genes
- 140148626: insulysin [K01408; EC 3.4.24.56]
- 140151062: integrin beta-1-like [K06493]
- 140161821: integrin beta-3-like [K06493]
- 140157451: insulin-like growth factor 2 receptor [K06564]

This pathway is Virion - Herpesvirus - Amphiura filiformis.
KEGG pathway afil03266
Class: Genetic Information Processing > Information processing in viruses
